A KEGG organism pathway
Organism: Fusarium musae (Eukaryotes > Fungi > Ascomycetes > Sordariomycetes)
The steps and any description are KEGG's general ones. This genome's genes are matched to them by orthology.

## Reactions
- 3-Geranylgeranylindole => 10,11-Epoxy-3-geranylgeranylindole. 3-Geranylgeranylindole + Oxygen + NADPH + H+ <=> 10,11-Epoxy-3-geranylgeranylindole + NADP+ + H2O (R10350, EC 1.14.13.-). Catalysed by FAD dependent monooxygenase: J7337_007773.
- Emindole SB => 14,15-Epoxyemindole SB. Emindole SB + Oxygen + NADPH + H+ <=> 14,15-Epoxyemindole SB + NADP+ + H2O (R10351, EC 1.14.13.-). Catalysed by FAD dependent monooxygenase: J7337_007773.

This pathway is Indole diterpene alkaloid biosynthesis - Fusarium musae.
KEGG pathway fmu00403
Class: Metabolism > Biosynthesis of other secondary metabolites

Indole diterpene alkaloids are a group of meroterpenoids consisting of a partial diterpene structure with four isoprene units and an indole moiety. The common cyclic diterpene skeleton is derived from geranylgeranyl diphosphate (GGPP) and an indole moiety is derived from tryptophan or a tryptophan precursor. They are combined in the initial step of biosynthetic reactions that generate paspaline, the first stable and less modified form required for other forms. Most indole diterpene alkaloids have potent mammalian tremorgenic activities, such as ryegrass staggers in livestock, and some have anti-insect properties. This map shows examples of indole diterpene alkaloids isolated from filamentous fungi.
